A KEGG organism pathway
Organism: Rhodococcus gordoniae (Prokaryotes > Bacteria > Actinomycetota > Rhodococcus)
The steps and any description are KEGG's general ones. This genome's genes are matched to them by orthology.

[Reaction sequence 1]
(1) Pyruvate + Thiamin diphosphate => 2-(alpha-Hydroxyethyl)thiamine diphosphate. Pyruvate + Thiamin diphosphate <=> 2-(alpha-Hydroxyethyl)thiamine diphosphate + CO2 (R00014, EC 1.2.4.1). Catalysed by pyruvate dehydrogenase E1 component: aceE (NMQ04_13070).
(2) 2-(alpha-Hydroxyethyl)thiamine diphosphate + Enzyme N6-(lipoyl)lysine <=> [Dihydrolipoyllysine-residue acetyltransferase] S-acetyldihydrolipoyllysine + Thiamin diphosphate (R03270, EC 1.2.4.1). Catalysed by pyruvate dehydrogenase E1 component: aceE.
(3) [Dihydrolipoyllysine-residue acetyltransferase] S-acetyldihydrolipoyllysine => Acetyl-CoA + Enzyme N6-(dihydrolipoyl)lysine. Acetyl-CoA + Enzyme N6-(dihydrolipoyl)lysine <=> CoA + [Dihydrolipoyllysine-residue acetyltransferase] S-acetyldihydrolipoyllysine (R02569, EC 2.3.1.12). Catalysed by pyruvate dehydrogenase E2 component (dihydrolipoyllysine-residue acetyltransferase): sucB (NMQ04_12920).
* Alternative to steps 1-3: Pyruvate => Acetyl-CoA. Pyruvate + CoA + NAD+ <=> Acetyl-CoA + CO2 + NADH + H+ (R00209, EC 1.2.1.104). Catalysed by pyruvate dehydrogenase E1 component: aceE; dihydrolipoyl dehydrogenase: lpdA (NMQ04_16575); pyruvate dehydrogenase E2 component (dihydrolipoyllysine-residue acetyltransferase): sucB.
(4) Enzyme N6-(dihydrolipoyl)lysine <=> Enzyme N6-(lipoyl)lysine. Enzyme N6-(dihydrolipoyl)lysine + NAD+ <=> Enzyme N6-(lipoyl)lysine + NADH + H+ (R07618, EC 1.8.1.4). Catalysed by dihydrolipoyl dehydrogenase: lpdA.

[Reaction sequence 2]
(1) Octanoyl-[acp] => [Lipoyl-carrier protein E2]-N6-octanoyl-L-lysine. Octanoyl-[acp] + Lipoyl-carrier protein E2 <=> [Lipoyl-carrier protein E2]-N6-octanoyl-L-lysine + Acyl-carrier protein (R12427, EC 2.3.1.181). Catalysed by lipoyl(octanoyl) transferase: lipB (NMQ04_12925).
(2) [Lipoyl-carrier protein E2]-N6-octanoyl-L-lysine => Enzyme N6-(dihydrolipoyl)lysine. [Lipoyl-carrier protein E2]-N6-octanoyl-L-lysine + [Fe-S] cluster scaffold protein carrying a [4Fe-4S]2+ cluster + 2 S-Adenosyl-L-methionine + 2 Reduced [2Fe-2S] ferredoxin + 8 H+ <=> Enzyme N6-(dihydrolipoyl)lysine + [Fe-S] cluster scaffold protein + 2 Hydrogen sulfide + 4 Fe2+ + 2 L-Methionine + 2 5'-Deoxyadenosine + 2 Oxidized [2Fe-2S] ferredoxin (R12423, EC 2.8.1.8). Catalysed by lipoyl synthase: lipA (NMQ04_12930).
(3) From the substrate of step 1: Octanoyl-[acp] => [Glycine cleavage system H]-N6-octanoyl-L-lysine. Octanoyl-[acp] + Glycine cleavage system H <=> [Glycine cleavage system H]-N6-octanoyl-L-lysine + Acyl-carrier protein (R12428, EC 2.3.1.181). Catalysed by lipoyl(octanoyl) transferase: lipB.
(4) [Glycine cleavage system H]-N6-octanoyl-L-lysine => Dihydrolipoylprotein. [Glycine cleavage system H]-N6-octanoyl-L-lysine + [Fe-S] cluster scaffold protein carrying a [4Fe-4S]2+ cluster + 2 S-Adenosyl-L-methionine + 2 Reduced [2Fe-2S] ferredoxin + 8 H+ <=> Dihydrolipoylprotein + [Fe-S] cluster scaffold protein + 2 Hydrogen sulfide + 4 Fe2+ + 2 L-Methionine + 2 5'-Deoxyadenosine + 2 Oxidized [2Fe-2S] ferredoxin (R12424, EC 2.8.1.8). Catalysed by lipoyl synthase: lipA.

[Reaction sequence 3]
(1) Glycine + Lipoylprotein <=> [Protein]-S8-aminomethyldihydrolipoyllysine + CO2 (R03425, EC 1.4.4.2). Catalysed by glycine cleavage system P protein (glycine dehydrogenase): gcvP (NMQ04_11515).
(2) [Protein]-S8-aminomethyldihydrolipoyllysine + Tetrahydrofolate <=> Dihydrolipoylprotein + 5,10-Methylenetetrahydrofolate + Ammonia (R04125, EC 2.1.2.10). Catalysed by glycine cleavage system T protein (aminomethyltransferase): gcvT (NMQ04_12910).
(3) Dihydrolipoylprotein <=> Lipoylprotein. Dihydrolipoylprotein + NAD+ <=> Lipoylprotein + NADH + H+ (R03815, EC 1.8.1.4). Catalysed by dihydrolipoyl dehydrogenase: lpdA.
(4) From the substrate of step 2: Glycine + Tetrahydrofolate => Ammonia + 5,10-Methylenetetrahydrofolate. Glycine + Tetrahydrofolate + NAD+ <=> 5,10-Methylenetetrahydrofolate + Ammonia + CO2 + NADH + H+ (R01221, EC 1.4.1.27). Catalysed by glycine cleavage system P protein (glycine dehydrogenase): gcvP; dihydrolipoyl dehydrogenase: lpdA; glycine cleavage system T protein (aminomethyltransferase): gcvT; glycine cleavage system H protein: gcvH (NMQ04_11540).

[Further reactions]
* Links Enzyme N6-(dihydrolipoyl)lysine + 2-Methylpropanoyl-CoA and [Dihydrolipoyllysine-residue (2-methylpropanoyl)transferase] S-(2-methylpropanoyl)dihydrolipoyllysine. 2-Methylpropanoyl-CoA + Enzyme N6-(dihydrolipoyl)lysine <=> CoA + [Dihydrolipoyllysine-residue (2-methylpropanoyl)transferase] S-(2-methylpropanoyl)dihydrolipoyllysine (R02662, EC 2.3.1.168). Catalysed by 2-oxoisovalerate dehydrogenase E2 component (dihydrolipoyl transacylase): NMQ04_07190.
* Links Enzyme N6-(dihydrolipoyl)lysine + (S)-2-Methylbutanoyl-CoA and [Dihydrolipoyllysine-residue (2-methylpropanoyl)transferase] S-(2-methylbutanoyl)dihydrolipoyllysine. (S)-2-Methylbutanoyl-CoA + Enzyme N6-(dihydrolipoyl)lysine <=> CoA + [Dihydrolipoyllysine-residue (2-methylpropanoyl)transferase] S-(2-methylbutanoyl)dihydrolipoyllysine (R03174, EC 2.3.1.168). Catalysed by 2-oxoisovalerate dehydrogenase E2 component (dihydrolipoyl transacylase): NMQ04_07190.
* Links Enzyme N6-(dihydrolipoyl)lysine + 3-Methylbutanoyl-CoA and [Dihydrolipoyllysine-residue (2-methylpropanoyl)transferase] S-(3-methylbutanoyl)dihydrolipoyllysine. 3-Methylbutanoyl-CoA + Enzyme N6-(dihydrolipoyl)lysine <=> CoA + [Dihydrolipoyllysine-residue (2-methylpropanoyl)transferase] S-(3-methylbutanoyl)dihydrolipoyllysine (R04097, EC 2.3.1.168). Catalysed by 2-oxoisovalerate dehydrogenase E2 component (dihydrolipoyl transacylase): NMQ04_07190.
* 2-Oxoglutarate + Thiamin diphosphate => 3-Carboxy-1-hydroxypropyl-ThPP. 2-Oxoglutarate + Thiamin diphosphate <=> 3-Carboxy-1-hydroxypropyl-ThPP + CO2 (R00621, EC 1.2.4.2). Catalysed by multifunctional 2-oxoglutarate metabolism enzyme: NMQ04_06110.
* 3-Carboxy-1-hydroxypropyl-ThPP + Enzyme N6-(lipoyl)lysine <=> [Dihydrolipoyllysine-residue succinyltransferase] S-succinyldihydrolipoyllysine + Thiamin diphosphate (R03316, EC 1.2.4.2). Catalysed by multifunctional 2-oxoglutarate metabolism enzyme: NMQ04_06110.
* Links Thiamin diphosphate + 3-Methyl-2-oxobutanoic acid and 2-Methyl-1-hydroxypropyl-ThPP. 3-Methyl-2-oxobutanoic acid + Thiamin diphosphate <=> 2-Methyl-1-hydroxypropyl-ThPP + CO2 (R07599, EC 1.2.4.4). Catalysed by 2-oxoisovalerate dehydrogenase E1 component subunit alpha: pdhA (NMQ04_07200); 2-oxoisovalerate dehydrogenase E1 component subunit beta: NMQ04_07195; 2-oxoisovalerate dehydrogenase E1 component: NMQ04_18230.
* Links 2-Methyl-1-hydroxypropyl-ThPP + Enzyme N6-(lipoyl)lysine and Thiamin diphosphate + [Dihydrolipoyllysine-residue (2-methylpropanoyl)transferase] S-(2-methylpropanoyl)dihydrolipoyllysine. 2-Methyl-1-hydroxypropyl-ThPP + Enzyme N6-(lipoyl)lysine <=> [Dihydrolipoyllysine-residue (2-methylpropanoyl)transferase] S-(2-methylpropanoyl)dihydrolipoyllysine + Thiamin diphosphate (R07600, EC 1.2.4.4). Catalysed by 2-oxoisovalerate dehydrogenase E1 component subunit alpha: pdhA; 2-oxoisovalerate dehydrogenase E1 component subunit beta: NMQ04_07195; 2-oxoisovalerate dehydrogenase E1 component: NMQ04_18230.
* Links Thiamin diphosphate + 4-Methyl-2-oxopentanoate and 3-Methyl-1-hydroxybutyl-ThPP. 4-Methyl-2-oxopentanoate + Thiamin diphosphate <=> 3-Methyl-1-hydroxybutyl-ThPP + CO2 (R07601, EC 1.2.4.4). Catalysed by 2-oxoisovalerate dehydrogenase E1 component subunit alpha: pdhA; 2-oxoisovalerate dehydrogenase E1 component subunit beta: NMQ04_07195; 2-oxoisovalerate dehydrogenase E1 component: NMQ04_18230.
* Links 3-Methyl-1-hydroxybutyl-ThPP + Enzyme N6-(lipoyl)lysine and Thiamin diphosphate + [Dihydrolipoyllysine-residue (2-methylpropanoyl)transferase] S-(3-methylbutanoyl)dihydrolipoyllysine. 3-Methyl-1-hydroxybutyl-ThPP + Enzyme N6-(lipoyl)lysine <=> [Dihydrolipoyllysine-residue (2-methylpropanoyl)transferase] S-(3-methylbutanoyl)dihydrolipoyllysine + Thiamin diphosphate (R07602, EC 1.2.4.4). Catalysed by 2-oxoisovalerate dehydrogenase E1 component subunit alpha: pdhA; 2-oxoisovalerate dehydrogenase E1 component subunit beta: NMQ04_07195; 2-oxoisovalerate dehydrogenase E1 component: NMQ04_18230.
* Links Thiamin diphosphate + (S)-3-Methyl-2-oxopentanoic acid and 2-Methyl-1-hydroxybutyl-ThPP. (S)-3-Methyl-2-oxopentanoic acid + Thiamin diphosphate <=> 2-Methyl-1-hydroxybutyl-ThPP + CO2 (R07603, EC 1.2.4.4). Catalysed by 2-oxoisovalerate dehydrogenase E1 component subunit alpha: pdhA; 2-oxoisovalerate dehydrogenase E1 component subunit beta: NMQ04_07195; 2-oxoisovalerate dehydrogenase E1 component: NMQ04_18230.
* Links 2-Methyl-1-hydroxybutyl-ThPP + Enzyme N6-(lipoyl)lysine and Thiamin diphosphate + [Dihydrolipoyllysine-residue (2-methylpropanoyl)transferase] S-(2-methylbutanoyl)dihydrolipoyllysine. 2-Methyl-1-hydroxybutyl-ThPP + Enzyme N6-(lipoyl)lysine <=> [Dihydrolipoyllysine-residue (2-methylpropanoyl)transferase] S-(2-methylbutanoyl)dihydrolipoyllysine + Thiamin diphosphate (R07604, EC 1.2.4.4). Catalysed by 2-oxoisovalerate dehydrogenase E1 component subunit alpha: pdhA; 2-oxoisovalerate dehydrogenase E1 component subunit beta: NMQ04_07195; 2-oxoisovalerate dehydrogenase E1 component: NMQ04_18230.
* [Dihydrolipoyllysine-residue succinyltransferase] S-succinyldihydrolipoyllysine => Succinyl-CoA + Enzyme N6-(dihydrolipoyl)lysine. Succinyl-CoA + Enzyme N6-(dihydrolipoyl)lysine <=> CoA + [Dihydrolipoyllysine-residue succinyltransferase] S-succinyldihydrolipoyllysine (R02570, EC 2.3.1.61). Catalysed by multifunctional 2-oxoglutarate metabolism enzyme: NMQ04_06110.

The pathway described above: Lipoic acid metabolism - Rhodococcus gordoniae
KEGG pathway rgor00785
Class: Metabolism > Metabolism of cofactors and vitamins

[Modules complete in this genome]
* Glycine cleavage system (M00621)
* Pyruvate oxidation, pyruvate => acetyl-CoA (M00307)
* Lipoic acid biosynthesis, plants and bacteria, octanoyl-ACP => dihydrolipoyl-E2/H (M00881)
